Galactose metabolism in Pseudothauera nasutitermitis

Class: Carbohydrate metabolism. Proteins placed by automatic annotation (unreviewed entries).

Member: UDP-glucose 4-epimerase (EC 5.1.3.2). Genes: galE (E6C76_14975, A0A4S4AV54)
  UDP-alpha-D-glucose = UDP-alpha-D-galactose [RHEA:22168]
